Organism: Alkalibacterium pelagium. Proteins placed by automatic annotation (unreviewed entries).

Member: D-alanine--D-alanine ligase (EC 6.3.2.4). Genes: ddl (SAMN04488099_10510, A0A1H7IW09), ddl (SAMN04488099_10865, A0A1H7KX10)
  2 D-alanine + ATP = D-alanyl-D-alanine + ADP + phosphate + H(+) [RHEA:11224]
Member: UDP-N-acetylmuramate dehydrogenase (EC 1.3.1.98). Genes: murB (SAMN04488099_10166, A0A1H7EW09)
  UDP-N-acetyl-alpha-D-muramate + NADP(+) = UDP-N-acetyl-3-O-(1-carboxyvinyl)-alpha-D-glucosamine + NADPH + H(+) [RHEA:12248]
Member: glutamate racemase (EC 5.1.1.3). Genes: murI (SAMN04488099_11325, A0A1H7MZ60)
  L-glutamate = D-glutamate [RHEA:12813]
Member: UDP-N-acetylmuramoyl-L-alanine--D-glutamate ligase (EC 6.3.2.9). Genes: murD (SAMN04488099_102285, A0A1H7GV82)
  UDP-N-acetyl-alpha-D-muramoyl-L-alanine + D-glutamate + ATP = UDP-N-acetyl-alpha-D-muramoyl-L-alanyl-D-glutamate + ADP + phosphate + H(+) [RHEA:16429]
Member: UDP-N-acetylglucosamine 1-carboxyvinyltransferase (EC 2.5.1.7). Genes: murA (SAMN04488099_101199, A0A1H7F539), murA (SAMN04488099_10513, A0A1H7IYW4)
  phosphoenolpyruvate + UDP-N-acetyl-alpha-D-glucosamine = UDP-N-acetyl-3-O-(1-carboxyvinyl)-alpha-D-glucosamine + phosphate [RHEA:18681]
Member: phospho-N-acetylmuramoyl-pentapeptide-transferase (EC 2.7.8.13). Genes: mraY (SAMN04488099_102286, A0A1H7GV41)
  UDP-N-acetyl-alpha-D-muramoyl-L-alanyl-gamma-D-glutamyl-L-lysyl-D-alanyl-D-alanine + di-trans,octa-cis-undecaprenyl phosphate = Mur2Ac(oyl-L-Ala-gamma-D-Glu-L-Lys-D-Ala-D-Ala)-di-trans,octa-cis-undecaprenyl diphosphate + UMP [RHEA:21920]
Member: undecaprenyldiphospho-muramoylpentapeptide beta-N-acetylglucosaminyltransferase (EC 2.4.1.227). Genes: murG (SAMN04488099_102284, A0A1H7GUW4)
  Mur2Ac(oyl-L-Ala-gamma-D-Glu-L-Lys-D-Ala-D-Ala)-di-trans,octa-cis-undecaprenyl diphosphate + UDP-N-acetyl-alpha-D-glucosamine = beta-D-GlcNAc-(1->4)-Mur2Ac(oyl-L-Ala-gamma-D-Glu-L-Lys-D-Ala-D-Ala)-di-trans,octa-cis-undecaprenyl diphosphate + UDP + H(+) [RHEA:23192]
Member: UDP-N-acetylmuramate--L-alanine ligase (EC 6.3.2.8). Genes: murC (SAMN04488099_11444, A0A1H7NDM1)
  UDP-N-acetyl-alpha-D-muramate + L-alanine + ATP = UDP-N-acetyl-alpha-D-muramoyl-L-alanine + ADP + phosphate + H(+) [RHEA:23372]
Member: UDP-N-acetylmuramoyl-tripeptide--D-alanyl-D-alanine ligase (EC 6.3.2.10). Genes: murF (SAMN04488099_1059, A0A1H7IVY6)
  D-alanyl-D-alanine + UDP-N-acetyl-alpha-D-muramoyl-L-alanyl-gamma-D-glutamyl-meso-2,6-diaminopimelate + ATP = UDP-N-acetyl-alpha-D-muramoyl-L-alanyl-gamma-D-glutamyl-meso-2,6-diaminopimeloyl-D-alanyl-D-alanine + ADP + phosphate + H(+) [RHEA:28374]
  UDP-N-acetyl-alpha-D-muramoyl-L-alanyl-gamma-D-glutamyl-L-lysine + D-alanyl-D-alanine + ATP = UDP-N-acetyl-alpha-D-muramoyl-L-alanyl-gamma-D-glutamyl-L-lysyl-D-alanyl-D-alanine + ADP + phosphate + H(+) [RHEA:16085]
Other members. Genes: SAMN04488099_10730 (A0A1H7K8C0), SAMN04488099_10764 (A0A1H7KAR7)

Pathway: peptidoglycan biosynthesis (cell wall biogenesis) in Alkalibacterium pelagium.
